L-proline biosynthesis in Pseudobutyrivibrio ruminis

Class: Amino-acid biosynthesis. Proteins placed by automatic annotation (unreviewed entries).

Sub-pathway: L-glutamate 5-semialdehyde from L-glutamate
Step 1 of 2: glutamate 5-kinase (EC 2.7.2.11). Genes: proB (SAMN02910377_00471, A0A1H7FS66), proB (CSX00_01150, A0A2G3DVU2)
  L-glutamate + ATP = L-glutamyl 5-phosphate + ADP [RHEA:14877]
Step 2 of 2: glutamate-5-semialdehyde dehydrogenase (EC 1.2.1.41). Genes: proA (SAMN02910377_00468, A0A1H7FXE0), proA (CSX00_01135, A0A2G3EDY0)
  L-glutamate 5-semialdehyde + phosphate + NADP(+) = L-glutamyl 5-phosphate + NADPH + H(+) [RHEA:19541]

Sub-pathway: L-proline from L-glutamate 5-semialdehyde
Step 1 of 1: pyrroline-5-carboxylate reductase (EC 1.5.1.2). Genes: proC (SAMN02910377_01183, A0A1H7HXZ4)
  L-proline + NAD(+) = (S)-1-pyrroline-5-carboxylate + NADH + 2 H(+) [RHEA:14105]
  L-proline + NADP(+) = (S)-1-pyrroline-5-carboxylate + NADPH + 2 H(+) [RHEA:14109]
Step 1 of 1: pyrroline-5-carboxylate reductase (EC 1.5.1.2). Genes: proC (CSX00_00160, A0A2G3EEG3)
  L-proline + NADP(+) = (S)-1-pyrroline-5-carboxylate + NADPH + 2 H(+) [RHEA:14109]
  L-proline + NAD(+) = (S)-1-pyrroline-5-carboxylate + NADH + 2 H(+) [RHEA:14105]
